Siroheme biosynthesis in Mucilaginibacter gracilis

Class: Porphyrin-containing compound metabolism. Proteins placed by automatic annotation (unreviewed entries).

Sub-pathway: sirohydrochlorin from precorrin-2
Step 1 of 1: precorrin-2 dehydrogenase (EC 1.3.1.76). Genes: BDD43_3320 (A0A495J410)
  precorrin-2 + NAD(+) = sirohydrochlorin + NADH + 2 H(+) [RHEA:15613]
